Organism: Staphylococcus aureus. Proteins placed by automatic annotation (unreviewed entries).

Sub-pathway: L-tryptophan from chorismate
Step 3 of 5: phosphoribosylanthranilate isomerase (EC 5.3.1.24). Genes: trpF (Q9RL79)
  N-(5-phospho-beta-D-ribosyl)anthranilate = 1-(2-carboxyphenylamino)-1-deoxy-D-ribulose 5-phosphate [RHEA:21540]
Step 5 of 5: tryptophan synthase (EC 4.2.1.20). Genes: Q57011
  (1S,2R)-1-C-(indol-3-yl)glycerol 3-phosphate + L-serine = D-glyceraldehyde 3-phosphate + L-tryptophan + H2O [RHEA:10532]

Pathway: L-tryptophan biosynthesis (amino-acid biosynthesis) in Staphylococcus aureus.
